MapMan bin: Secondary metabolism > terpenoids > mevalonate pathway > 3-hydroxy-3-methylglutaryl-CoA reductase
Species: Spirodela polyrhiza
Database: MapMan bin assignment (MapMan store resource 545)
Identifier: 9.1.1.3
Parent bin: Secondary metabolism > terpenoids > mevalonate pathway

Genes assigned to this bin (1):
- spipo28g0007700
